Organism: Filifactor alocis ATCC 35896, genome GCF_000163895.2 (Clostridia); 3 of 9 orthologous groups of one pathway present.

- NIF3, GTP cyclohydrolase II (COG0327; EC 3.5.4.16): HMPREF0389_RS00560 (WP_014261792.1, 259 aa)
- FolC, Folylpolyglutamate synthase/Dihydrofolate synthase (COG0285; EC 6.3.2.12;EC 6.3.2.17): HMPREF0389_RS01715 (WP_014262018.1, 438 aa), HMPREF0389_RS02685 (WP_014262193.1, 434 aa)
- FolA, Dihydrofolate reductase (COG0262; EC 1.5.1.3): HMPREF0389_RS07865 (WP_014263094.1, 167 aa)
Not found in this genome: FolE (COG0302), FolE2 (COG1469), PhoA (COG1785), FolB (COG1539), FolK (COG0801), FolP (COG0294)

Pathway or system: Folate biosynthesis.
